Organism: Triticum dicoccoides
Source: MapMan bin assignment (PLAZA 5.0)

Genes assigned to this bin (2):
- TRIDC3AG040430
- TRIDC3BG045570

MapMan bin: Photosynthesis > photophosphorylation > ATP synthase complex > assembly > assembly factor (CGL160)
Identifier: 1.1.9.3.1
Parent bin: Photosynthesis > photophosphorylation > ATP synthase complex > assembly
